Fructose and mannose metabolism - Pygoscelis adeliae (Adelie penguin)
KEGG pathway padl00051
Organism: Pygoscelis adeliae (Adelie penguin) (Eukaryotes > Animals > Birds > other Neoaves)
Derived from the reference map by orthology, which does not show that the pathway is active here.
Only part of this genome's gene assignments is listed here.
Class: Metabolism > Carbohydrate metabolism

GDP-Man biosynthesis, Man => GDP-Man (module M01015, complete in this genome):
1) D-Mannose => D-Mannose 6-phosphate. ATP + D-Mannose <=> ADP + D-Mannose 6-phosphate (R01326, EC 2.7.1.1). Catalysed by hexokinase: HK1 (103918476), HKDC1 (103918477), HK3 (103918816), HK2 (103919658).
2) D-Mannose 6-phosphate <=> D-Mannose 1-phosphate (R01818, EC 5.4.2.8). Catalysed by phosphomannomutase: PMM1 (103915775), PMM2 (103917557).
3) D-Mannose 1-phosphate => GDP-mannose. GTP + D-Mannose 1-phosphate <=> Diphosphate + GDP-mannose (R00885, EC 2.7.7.13). Catalysed by mannose-1-phosphate guanylyltransferase: GMPPA (103920503).

GDP-L-Fuc biosynthesis, GDP-Man => GDP-L-Fuc (module M01016, complete in this genome):
1) GDP-mannose => GDP-4-dehydro-6-deoxy-D-mannose. GDP-mannose <=> GDP-4-dehydro-6-deoxy-D-mannose + H2O (R00888, EC 4.2.1.47). Catalysed by GDPmannose 4,6-dehydratase: GMDS (103919065).
2) GDP-4-dehydro-6-deoxy-D-mannose => GDP-L-fucose. GDP-L-fucose + NADP+ <=> GDP-4-dehydro-6-deoxy-D-mannose + NADPH + H+ (R05692, EC 1.1.1.271). Catalysed by GDP-L-fucose synthase: GFUS (103922163).

Further reactions:
- D-Fructose => D-Fructose 6-phosphate. ATP + D-Fructose <=> ADP + D-Fructose 6-phosphate (R00760, EC 2.7.1.1). Catalysed by hexokinase: HK1, HKDC1, HK3, HK2.
- D-Fructose 6-phosphate => D-Fructose 1,6-bisphosphate. ATP + D-Fructose 6-phosphate <=> ADP + D-Fructose 1,6-bisphosphate (R00756, EC 2.7.1.11). Catalysed by 6-phosphofructokinase 1: PFKL (103915943), PFKP (103918268).
- D-Fructose 1,6-bisphosphate => D-Fructose 6-phosphate. D-Fructose 1,6-bisphosphate + H2O <=> D-Fructose 6-phosphate + Orthophosphate (R00762, EC 3.1.3.11). Catalysed by fructose-1,6-bisphosphatase I: 103920404, 103920452.
- D-Fructose 1,6-bisphosphate <=> D-Glyceraldehyde 3-phosphate. D-Fructose 1,6-bisphosphate <=> Glycerone phosphate + D-Glyceraldehyde 3-phosphate (R01068, EC 4.1.2.13). Catalysed by fructose-bisphosphate aldolase, class I: ALDOB (103915660).
- D-Glyceraldehyde 3-phosphate <=> Glycerone phosphate (R01015, EC 5.3.1.1). Catalysed by triosephosphate isomerase (TIM): TPI1 (103920930).
- beta-D-Fructose 2,6-bisphosphate => D-Fructose 6-phosphate. beta-D-Fructose 2,6-bisphosphate + H2O <=> D-Fructose 6-phosphate + Orthophosphate (R00763, EC 3.1.3.46). Catalysed by 6-phosphofructo-2-kinase / fructose-2,6-biphosphatase 3: PFKFB3 (103920829); fructose-2,6-bisphosphatase: TIGAR (103917247); 6-phosphofructo-2-kinase / fructose-2,6-biphosphatase 2: PFKFB2 (103919781); 6-phosphofructo-2-kinase / fructose-2,6-biphosphatase 4: 103915064.
- D-Fructose 1-phosphate <=> Glycerone phosphate + D-Glyceraldehyde (R02568, EC 4.1.2.13). Catalysed by fructose-bisphosphate aldolase, class I: ALDOB.
- beta-D-Fructose 2,6-bisphosphate => beta-D-Fructose 6-phosphate. beta-D-Fructose 2,6-bisphosphate + H2O <=> beta-D-Fructose 6-phosphate + Orthophosphate (R02731, EC 3.1.3.46). Catalysed by 6-phosphofructo-2-kinase / fructose-2,6-biphosphatase 3: PFKFB3; fructose-2,6-bisphosphatase: TIGAR.
- D-Sorbitol <=> D-Fructose. D-Sorbitol + NAD+ <=> D-Fructose + NADH + H+ (R00875, EC 1.1.1.14). Catalysed by L-iditol 2-dehydrogenase: SORD (103916813).
- D-Sorbitol <=> alpha-D-Glucose. D-Sorbitol + NADP+ <=> alpha-D-Glucose + NADPH + H+ (R01787, EC 1.1.1.21). Catalysed by aldehyde reductase: 103924353, 103924490, 103924491.
- L-Fucose 1-phosphate <=> GDP-L-fucose. GTP + L-Fucose 1-phosphate <=> Diphosphate + GDP-L-fucose (R01951, EC 2.7.7.30). Catalysed by fucose-1-phosphate guanylyltransferase: FPGT (103914059).
- L-Fuconate => 2-Dehydro-3-deoxy-L-fuconate. L-Fuconate <=> 2-Dehydro-3-deoxy-L-fuconate + H2O (R03688, EC 4.2.1.68). Catalysed by L-fuconate dehydratase: ENOSF1 (103925468).

Modules complete in this genome:
- GDP-L-Fuc biosynthesis, GDP-Man => GDP-L-Fuc (M01016)
- GDP-Man biosynthesis, Man => GDP-Man (M01015)
